Organism: Solanum tuberosum
Source: MapMan bin assignment (Mercator4 v7, UniTato)

16 (1):
Soltu.DM.10G009060

Peptidyl-prolyl cis-trans isomerase *(FKBP16-2) (2):
Soltu.DM.04G022190, Soltu.DM.08G002000

Peptidyl-prolyl cis-trans isomerase *(FKBP43/53) (4):
Soltu.DM.01G031980, Soltu.DM.02G001060, Soltu.DM.03G016010, Soltu.DM.10G026060

Peptidyl-prolyl cis-trans isomerase *(FKBP12) (1):
Soltu.DM.01G044940

Peptidyl-prolyl cis-trans isomerase *(FKBP16-1) (1):
Soltu.DM.10G001020

4 (1):
Soltu.DM.04G010000

Peptidyl-prolyl cis-trans isomerase *(FKBP16-4) (1):
Soltu.DM.09G004680

Peptidyl-prolyl cis-trans isomerase *(PAS1) (1):
Soltu.DM.11G001720

Peptidyl-prolyl cis-trans isomerase *(TWD1) (1):
Soltu.DM.01G027200

Peptidyl-prolyl cis-trans isomerase *(ROF1/2) (5):
Soltu.DM.04G032390, Soltu.DM.06G033500, Soltu.DM.09G017000, Soltu.DM.09G030320, Soltu.DM.10G029940

Peptidyl-prolyl cis-trans isomerase *(FKBP15-1/2) (1):
Soltu.DM.09G017020

Peptidyl-prolyl cis-trans isomerase *(FKBP18) (1):
Soltu.DM.04G037880

Peptidyl-prolyl cis-trans isomerase *(FKBP19) (1):
Soltu.DM.11G015050

Peptidyl-prolyl cis-trans isomerase *(FKBP17-1) (1):
Soltu.DM.02G012060

Peptidyl-prolyl cis-trans isomerase *(FKBP17-2/3) (1):
Soltu.DM.03G033570

Peptidyl-prolyl cis-trans isomerase *(FKBP20-1) (1):
Soltu.DM.04G007670

MapMan bin: Protein modification > protein folding > FKBP-type chaperone activities
Identifier: 18.14.2
Parent bin: Protein modification > protein folding
Child terms with annotated genes: 18 > 14 > 2 > 16 (1); Protein modification > protein folding > FKBP-type chaperone activities > peptidyl-prolyl cis-trans isomerase *(FKBP16-2) (2); Protein modification > protein folding > FKBP-type chaperone activities > peptidyl-prolyl cis-trans isomerase *(FKBP43/53) (4); Protein modification > protein folding > FKBP-type chaperone activities > peptidyl-prolyl cis-trans isomerase *(FKBP12) (1); Protein modification > protein folding > FKBP-type chaperone activities > peptidyl-prolyl cis-trans isomerase *(FKBP16-1) (1); 18 > 14 > 2 > 4 (1); Protein modification > protein folding > FKBP-type chaperone activities > peptidyl-prolyl cis-trans isomerase *(FKBP16-4) (1); Protein modification > protein folding > FKBP-type chaperone activities > peptidyl-prolyl cis-trans isomerase *(PAS1) (1); Protein modification > protein folding > FKBP-type chaperone activities > peptidyl-prolyl cis-trans isomerase *(TWD1) (1); Protein modification > protein folding > FKBP-type chaperone activities > peptidyl-prolyl cis-trans isomerase *(ROF1/2) (5); Protein modification > protein folding > FKBP-type chaperone activities > peptidyl-prolyl cis-trans isomerase *(FKBP15-1/2) (1); Protein modification > protein folding > FKBP-type chaperone activities > peptidyl-prolyl cis-trans isomerase *(FKBP18) (1); Protein modification > protein folding > FKBP-type chaperone activities > peptidyl-prolyl cis-trans isomerase *(FKBP19) (1); Protein modification > protein folding > FKBP-type chaperone activities > peptidyl-prolyl cis-trans isomerase *(FKBP17-1) (1); Protein modification > protein folding > FKBP-type chaperone activities > peptidyl-prolyl cis-trans isomerase *(FKBP17-2/3) (1); Protein modification > protein folding > FKBP-type chaperone activities > peptidyl-prolyl cis-trans isomerase *(FKBP20-1) (1)
